Caloranaerobacter_azorensis_H53214_SEED_model (LuisSoares/MMinte): Limonene and pinene degradation
Organism: Caloranaerobacter azorensis H53214
3 reactions and 3 genes.
The model file names no subsystems; reactions are grouped by the subsystem or pathway that their identifiers have in BiGG, VMH, KEGG or MetaCyc, so a group may be only a fragment of its pathway.

1. trans-2-Methyl-5-isopropylhexa-2,5-dienal dehydrogenase (rxn04271_c0), EC 1.2.1.-
   H2O + NAD + trans-2-Methyl-5-isopropylhexa-2,5-dienal ⇌ NADH + 2 H+ + trans-2-Methyl-5-isopropylhexa-2,5-dienoic acid  (cytosol_0)
   Genes: fig|1156417.3.peg.2248 or RefSeq.1156417.3.AZTB01000086.CDS.2378.3370.fwd

2. cis-2-Methyl-5-isopropylhexa-2,5-dienal dehydrogenase (rxn04270_c0), EC 1.2.1.-
   H2O + NAD + cis-2-Methyl-5-isopropylhexa-2,5-dienal ⇌ NADH + 2 H+ + cis-2-Methyl-5-isopropylhexa-2,5-dienoic acid  (cytosol_0)
   Genes: fig|1156417.3.peg.2248 or RefSeq.1156417.3.AZTB01000086.CDS.2378.3370.fwd

3. rxn04238 (rxn04238_c0), EC 3.7.1.-
   H2O + 4-Isopropenyl-2-oxy-cyclohexanecarboxyl-CoA ⇌ H+ + 3-Isopropenylpimelyl-CoA  (cytosol_0)
   Genes: fig|1156417.3.peg.1806

Genes: fig|1156417.3.peg.2248, RefSeq.1156417.3.AZTB01000086.CDS.2378.3370.fwd, fig|1156417.3.peg.1806